Flowering under drought stress

Organism: Oryza glaberrima
Source: Plant Reactome R-OGL-9928785

Inferred computationally, by protein orthology, from the curated rice pathway; names of forms and residue numbers follow that pathway's proteins.

Parent pathway: Responses to stimuli: abiotic stimuli and stresses
Sub-pathways:
- Severe drought
- Mild drought

Participating genes (sub-pathways included) (17): LOC127754744, LOC127755532, LOC127760683, LOC127763119, LOC127764725, LOC127766227, LOC127766861, LOC127775482, LOC127776127, LOC127779030, LOC127782111, ORGLA03G0143100, ORGLA06G0066000, ORGLA07G0080500, ORGLA09G0142900, ORGLA10G0088000, ORGLA10G0110500